Target: STPG4
Organism: Homo sapiens
Evidence: text mining, prediction, high-throughput screens or automatic expansion of pathway diagrams; not curated as such by hand
Identifier: Q8N801
Protein name: Protein STPG4

Text-mined or predicted regulation:
Transcription factors without a cited paper, each regulates transcription of STPG4: CTCF, FOS, GATA2, HNF4A, MITF, SPI1 [PAZAR, DoRothEA confidence D]